Organism: Streptomyces spongiae. Proteins placed by automatic annotation (unreviewed entries).

Sub-pathway: GMP from XMP (L-Gln route)
Step 1 of 1: GMP synthase (glutamine-hydrolyzing) (EC 6.3.5.2). Genes: guaA (FNH08_14805, A0A5N8XFU5)
  XMP + L-glutamine + ATP + H2O = GMP + L-glutamate + AMP + diphosphate + 2 H(+) [RHEA:11680]

Pathway: GMP biosynthesis (purine metabolism) in Streptomyces spongiae.
